Ligand: PILRA
Organism: Equus caballus

Receptors in cell-cell communication lists:
1. CD8A: listed by ConnectomeDB2025; inferred from the human pair; PMID 35617401